EMBL GEMs Thermotoga neapolitana DSM 4359: Cysteine Metabolism
Organism: Thermotoga neapolitana DSM 4359
9 reactions and 9 genes.
The model file names no subsystems; reactions are grouped by the subsystem or pathway that their identifiers have in BiGG, VMH, KEGG or MetaCyc, so a group may be only a fragment of its pathway.

1. Sulfate adenyltransferase, EC 2.7.7.4
   ATP + GTP + H2O + Sulfate -> Adenosine 5'-phosphosulfate + GDP + Phosphate + Diphosphate  (cytosol)
   Genes: WP_015919484.1

2. Adenylyl-sulfate kinase, EC 2.7.1.25
   Adenosine 5'-phosphosulfate + ATP -> ADP + H+ + 3'-Phosphoadenylyl sulfate  (cytosol)
   Genes: WP_041437606.1

3. Phosphoadenylyl-sulfate reductase (glutaredoxin), EC 1.8.4.8
   Glutaredoxin (reduced) + 3'-Phosphoadenylyl sulfate -> Glutaredoxin (oxidized) + 2 H+ + Adenosine 3',5'-bisphosphate + Sulfite  (cytosol)
   Genes: WP_004080491.1

4. 3',5'-bisphosphate nucleotidase, EC 3.1.3.7
   H2O + Adenosine 3',5'-bisphosphate -> AMP + Phosphate  (cytosol)

5. Serine O-acetyltransferase, EC 2.3.1.30
   Acetyl-CoA + L-Serine <-> O-Acetyl-L-serine + CoA  (cytosol)
   Genes: WP_012895895.1 or WP_015920332.1

6. Cysteine synthase, EC 2.5.1.65
   O-Acetyl-L-serine + Hydrogen sulfide -> Acetate + L-Cysteine + H+  (cytosol)
   Genes: WP_038068006.1 or WP_038068160.1

7. Cysteine Desulfhydrase, EC 4.4.1.8
   L-Cysteine + H2O -> Hydrogen sulfide + Ammonium + Pyruvate  (cytosol)
   Genes: WP_041437482.1

8. Cysteine transaminase, EC 2.6.1.3
   2-Oxoglutarate + L-Cysteine <-> L-Glutamate + Mercaptopyruvate  (cytosol)

9. O-acetyl-L-serine sulfhydrylase, EC 2.5.1.47
   O-Acetyl-L-serine + Thiosulfate -> Acetate + S-Sulfo-L-cysteine  (cytosol)
   Genes: WP_038066659.1

Genes: WP_041437606.1, WP_041437482.1, WP_038068006.1, WP_038068160.1, WP_004080491.1, WP_015919484.1, WP_012895895.1, WP_015920332.1, WP_038066659.1